1-deoxy-D-xylulose 5-phosphate biosynthesis in Bowdeniella nasicola

Class: Metabolic intermediate biosynthesis. Proteins placed by automatic annotation (unreviewed entries).

Sub-pathway: 1-deoxy-D-xylulose 5-phosphate from D-glyceraldehyde 3-phosphate and pyruvate
Step 1 of 1: 1-deoxy-D-xylulose-5-phosphate synthase (EC 2.2.1.7). Genes: dxs (SAMN02910418_00415, A0A1H3WEU2), dxs (BSZ39_01565, A0A1Q5Q4Z3)
  D-glyceraldehyde 3-phosphate + pyruvate + H(+) = 1-deoxy-D-xylulose 5-phosphate + CO2 [RHEA:12605]
